DTDP-L-rhamnose biosynthesis in Nitratidesulfovibrio vulgaris str. Hildenborough

Class: Carbohydrate biosynthesis. Proteins placed by automatic annotation (unreviewed entries).

Member: dTDP-4-dehydrorhamnose 3,5-epimerase (EC 5.1.3.13). Genes: rfbC (DVU_0698, Q72E80)
  dTDP-4-dehydro-6-deoxy-alpha-D-glucose = dTDP-4-dehydro-beta-L-rhamnose [RHEA:16969]
Member: dTDP-4-dehydrorhamnose reductase (EC 1.1.1.133). Genes: rfbD (DVU_1363, Q72CC0)
  dTDP-beta-L-rhamnose + NADP(+) = dTDP-4-dehydro-beta-L-rhamnose + NADPH + H(+) [RHEA:21796]
